RNA processing > RNA chaperone activities > RNA chaperone (LA/IRP2)
Punica granatum, MapMan bin assignment (PLAZA 5.0)

Identifier: 16.7.3
Parent bin: RNA processing > RNA chaperone activities

Genes assigned to this bin (1):
- PGR031G0301
